Organism: Avicennia marina
Source: MapMan bin assignment (PLAZA 5.0)

Genes assigned to this bin (1):
- MSTRG.15594

MapMan bin: Vesicle trafficking > post-Golgi trafficking > vesicle tethering > Golgin-mediated tethering > golgin (GRIP)
Identifier: 22.3.4.10.1
Parent bin: Vesicle trafficking > post-Golgi trafficking > vesicle tethering > Golgin-mediated tethering
